L-proline biosynthesis in Trichuris trichiura

Class: Amino-acid biosynthesis. Proteins placed by automatic annotation (unreviewed entries).

Sub-pathway: L-glutamate 5-semialdehyde from L-glutamate
Step 2 of 2: glutamate-5-semialdehyde dehydrogenase (EC 1.2.1.41); glutamate 5-kinase (EC 2.7.2.11). Genes: TTRE_0000175301 (A0A077Z1A2)
  L-glutamate 5-semialdehyde + phosphate + NADP(+) = L-glutamyl 5-phosphate + NADPH + H(+) [RHEA:19541]
  L-glutamate + ATP = L-glutamyl 5-phosphate + ADP [RHEA:14877]

Sub-pathway: L-glutamate 5-semialdehyde from L-ornithine
Step 1 of 1: ornithine aminotransferase (EC 2.6.1.13). Genes: TTRE_0000315401 (A0A077Z4V5)
  a 2-oxocarboxylate + L-ornithine = L-glutamate 5-semialdehyde + an L-alpha-amino acid [RHEA:13877]

Sub-pathway: L-proline from L-glutamate 5-semialdehyde
Step 1 of 1: pyrroline-5-carboxylate reductase (EC 1.5.1.2). Genes: TTRE_0000010701 (A0A077YWM6)
  L-proline + NADP(+) = (S)-1-pyrroline-5-carboxylate + NADPH + 2 H(+) [RHEA:14109]
  L-proline + NAD(+) = (S)-1-pyrroline-5-carboxylate + NADH + 2 H(+) [RHEA:14105]
